Gut microbiome atlas model msp_1136: Nitrotoluene degradation
Organism: unclassified Clostridiales 5 (metagenomic species pangenome msp_1136)
3 reactions.
The model file names no subsystems; reactions are grouped by the subsystem or pathway that their identifiers have in BiGG, VMH, KEGG or MetaCyc, so a group may be only a fragment of its pathway.

- 2 NADPH + 2 H+ + Trinitrotoluene -> H2O + 2 NADP + 4-Hydroxylamino-2,6-dinitrotoluene in the cytosol. rxn07804 (EC 1.-.-.-), no gene assigned.
- 2 NADH + 2 H+ + Trinitrotoluene -> H2O + 2 NAD + 4-Hydroxylamino-2,6-dinitrotoluene in the cytosol. rxn07807 (EC 1.-.-.-), no gene assigned.
- 2 NADH + 2 H+ + Trinitrotoluene <-> H2O + 2 NAD + 2-Hydroxylamino-4,6-dinitrotoluene in the cytosol. rxn07832 (EC 1.-.-.-), no gene assigned.